2529381.3 (emmamglass/ProbioticsAndWomensHealth), a genome-scale metabolic model of Enterobacter wuhouensis: subsystems with one or two reactions
The model file names no subsystems; reactions are grouped by the subsystem or pathway that their identifiers have in BiGG, VMH, KEGG or MetaCyc, so a group may be only a fragment of its pathway.
Gene identifiers with a prefix, such as rrs:RoseRS_2559, appear to be sequence matches in KEGG and can belong to other species.

D-Alanine metabolism
- L-Alanine <-> D-Alanine in the cytosol. ALAR (EC 5.1.1.1), encoded by rrs:RoseRS_2559 or enc:ECL_01514 or eau:DI57_17010.
- 2 D-Alanine + ATP -> Phosphate + Ala-Ala + ADP + H+ in the cytosol. ALAALAr (EC 6.3.2.4), encoded by ecli:ECNIH5_03680 or ecle:ECNIH2_05560 or gme:Gmet_0415.

enterobacterial common antigen biosynthesis
- UDP-N-acetylglucosamine + Undecaprenylphosphate <-> UMP + Undecaprenyl diphospho N-acetyl-glucosamine in the cytosol. Udp-N-Acetyl-D-Glucosamine:Undecaprenyl-Phosphate N-Acetyl-D-Glucosamine Phosphotransferase (EC 2.7.8.33), encoded by eas:Entas_4285 or gur:Gura_3046.

staurosporine biosynthesis
- 3'-Demethylstaurosporine + S-Adenosyl-L-methionine <-> Staurosporine + S-Adenosyl-homocysteine + H+ in the cytosol. S-adenosyl-L-methionine:3'-demethylstaurosporine O-methyltransferase (EC 2.1.1.139), encoded by srn:A4G23_00556.

molybdenum cofactor biosynthesis
- Molybdopterin + ATP <-> 5'-O-{[({[(5aR,8R,9aR)-2-amino-4-oxo-6-sulfanyl-7-sulfido-3,5,5a,8,9a,10-hexahydro-4H-pyrano[3,2-g]pteridin-8-yl]methoxy}phosphinato)oxy]phosphinato}adenosine + PPi in the cytosol. ATP:molybdopterin adenylyltransferase (EC 2.7.7.75), encoded by enc:ECL_00822 or rpne:NCTC8284_03738 or eclz:LI64_07045.
- Molybdate + 5'-O-{[({[(5aR,8R,9aR)-2-amino-4-oxo-6-sulfanyl-7-sulfido-3,5,5a,8,9a,10-hexahydro-4H-pyrano[3,2-g]pteridin-8-yl]methoxy}phosphinato)oxy]phosphinato}adenosine + H+ <-> Mo-molybdopterin + H2O + AMP in the cytosol. Adenylyl-Molybdopterin:Molybdate Molybdate Transferase (Amp-Forming) (EC 2.10.1.1), encoded by aai:AARI_04680 or vsh:BSZ05_14525 or ssal:SPISAL_00235 or eau:DI57_11745 or iva:Isova_2221.

glycerol degradation V
- Phosphoenolpyruvate + Glycerone -> Glycerone-phosphate + Pyruvate in the cytosol. Phosphoenolpyruvate:glycerone phosphotransferase (EC 2.7.1.121), encoded by lxl:KDY119_01360 or rjg:CCGE525_31900 or thac:CSC3H3_24095 or frp:AX769_12110.

Arachidonic acid metabolism
- 15(S)-HPETE + 2 GSH -> Oxidized glutathione + 15(S)-HETE + H2O in the cytosol. Glutathione: 15-HPETE oxidoreductase (EC 1.11.1.9), encoded by ecln:ECNIH4_13475.
- 5(S)-HPETE + 2 GSH -> 5-HETE + H2O + Oxidized glutathione in the cytosol. Glutathione: 5-HPETE oxidoreductase (EC 1.11.1.9), encoded by ecln:ECNIH4_13475.

Tropane, piperidine and pyridine alkaloid biosynthesis
- N-Methylputrescine + O2 -> 1-Methylpyrrolinium + NH3 + H2O2 in the cytosol. Primary-Amine Oxidase (EC 1.4.3.21), encoded by eau:DI57_08545.
- Cadaverine + H2O + O2 -> 5-Aminopentanal + NH3 + H2O2 in the cytosol. Primary-Amine Oxidase (EC 1.4.3.21), encoded by eau:DI57_08545.

Biosynthesis of siderophore group nonribosomal peptides
- H2O + Isochorismate <-> Pyruvate + 2,3-Dihydroxy-2,3-dihydrobenzoate in the cytosol. Isochorismate pyruvate-hydrolase (EC 3.3.2.1), encoded by ecls:LI67_006780.
- 2,3-Dihydroxy-2,3-dihydrobenzoate + NAD -> 2,3-Dihydroxybenzoate + NADH + H+ in the cytosol. (2S,3S)-2,3-dihydro-2,3-dihydroxybenzoate:NAD+ oxidoreductase (EC 1.3.1.28), encoded by eclz:LI64_06190.

superpathway of seleno-compound metabolism
- O-Acetyl-L-serine + Selenide <-> Selenocysteine + Acetate in the cytosol. O3-Acetyl-L-serine acetate-lyase (adding hydrogen sulfide) (EC 2.5.1.47), encoded by pfla:Pflav_073950 or eau:DI57_13625 or ecan:CWI88_06305.

Naphthalene degradation
- (2-Naphthyl)methanol + NAD <-> 2-Naphthaldehyde + NADH + H+ in the cytosol. Alcohol:Nad+ Oxidoreductase (EC 1.1.1.1), encoded by enl:A3UG_10880 or acac:EYQ97_13520 or reh:H16_B1699 or reh:H16_B0517 or ecln:ECNIH4_10155 or gfe:Gferi_05060 or hya:HY04AAS1_1631 or exf:BFV63_11390 or eclx:LI66_22400.
- 1-Naphthalenemethanol + NAD <-> 1-Naphthaldehyde + NADH + H+ in the cytosol. 1-Hydroxymethylnaphthalene:Nad+ Oxidoreductase (EC 1.1.1.1), encoded by enl:A3UG_10880 or acac:EYQ97_13520 or reh:H16_B1699 or reh:H16_B0517 or ecln:ECNIH4_10155 or gfe:Gferi_05060 or hya:HY04AAS1_1631 or exf:BFV63_11390 or eclx:LI66_22400.

Retinol metabolism
- Retinol + NAD <-> Retinal + NADH + H+ in the cytosol. Retinol Dehydrogenase (EC 1.1.1.1, 1.1.1.105), encoded by enl:A3UG_10880 or acac:EYQ97_13520 or reh:H16_B1699 or reh:H16_B0517 or hya:HY04AAS1_1631 or exf:BFV63_11390 or eclx:LI66_22400.

Glycosphingolipid biosynthesis - ganglio series
- GM2 + H2O <-> GM3 + N-Acetyl-beta-D-galactosamine in the cytosol. N-Acetyl-D-galactosaminyl-(N-acetylneuraminyl)-D-galactosyl-D- glucosylceramide N-acetylhexosaminohydrolase (EC 3.2.1.52), encoded by ecle:ECNIH2_03470.

pyruvate fermentation to acetate and lactate I
- NAD + CoA + Pyruvate <-> NADH + CO2 + Acetyl-CoA in the cytosol. Pyruvate Dehydrogenase (EC 1.2.1.-, 1.2.1.M10, 1.2.4.1), encoded by ekb:BFV64_03510 or ecan:CWI88_18390 or lee:DVA44_20020.

superpathway of (Kdo)2-lipid A biosynthesis
- D-Ribulose5-phosphate <-> D-Arabinose5-phosphate in the cytosol. D-Arabinose-5-Phosphate Aldose-Ketose-Isomerase (EC 5.3.1.13), encoded by ecls:LI67_018795 or ern:BFV67_19545.

Caprolactam degradation
- 2-Oxepanone + H2O -> 6-Hydroxyhexanoate + H+ in the cytosol. epsilon-Caprolactone lactonohydrolase (EC 3.1.1.-, 3.1.1.17), encoded by lmoi:VV02_16325 or lmoi:VV02_08280 or kphy:AOZ06_24390 or mut:GVT53_12970.
- N-Cyclohexylformamide + H+ <-> Cyclohexyl isocyanide + H2O in the cytosol. N-cyclohexylformamide hydro-lyase (EC 4.2.1.103), encoded by htr:EPV75_06285 or sqz:FQU76_29230 or tgr:Tgr7_1680.

Phosphonate and phosphinate metabolism
- Demethylphosphinothricin + Acetyl-CoA <-> N-Adpt + CoA + H+ in the cytosol. acetyl-CoA:demethylphosphinothricin N-acetyltransferase (EC 2.3.1.-, 2.3.1.183), encoded by svc:STVA_27230 or mmw:Mmwyl1_0493.
- 2-Trimethylaminoethylphosphonate + CTP <-> CMP-2-trimethylaminoethylphosphonate + PPi + H+ in the cytosol. CTP:choline-phosphate cytidylyltransferase (EC 2.7.7.15), encoded by cfq:C2U38_04590.

citrate lyase activation
- ATP + Dephospho-CoA <-> 2'-(5''-triphosphoribosyl)-3'-dephospho-CoA + Adenine in the cytosol. Atp:3'-Dephospho-Coa 5-Triphosphoribosyltransferase (EC 2.4.2.52, 2.7.8.25), encoded by auh:AWM75_07060 or eau:DI57_00610 or aeu:ACEE_04550 or eclz:LI64_19875.

beta-alanine biosynthesis II
- ATP + CoA + Propionate -> Propionyl-CoA + PPi + AMP + H+ in the cytosol. Propionate--Coa Ligase (EC 6.2.1.1, 6.2.1.17), encoded by enl:A3UG_01625 or lok:Loa_02491 or hyb:Q5W_03760.

4-hydroxyphenylacetate degradation
- 4-Hydroxy-2-ketopimelate <-> Pyruvate + 4-Oxobutanoate in the cytosol. 4-Hydroxy-2-Oxo-Heptandioate Succinate Semialdehyde-Lyase (Pyruvate-Forming) (EC 4.1.2.-, 4.1.2.52), encoded by ecan:CWI88_05300 or eau:DI57_15605.

trehalose degradation I (low osmolarity)
- H2O + Trehalose 6-phosphate <-> beta-D-Glucose + beta-D-Glucose 6-phosphate in the cytosol. R06113 (EC 3.2.1.122, 3.2.1.93), encoded by eclg:EC036_32940 or enx:NI40_002500.

C5-Branched dibasic acid metabolism
- Itaconate + ATP + CoA <-> Itaconyl-CoA + ADP + Phosphate in the cytosol. Itaconate--CoA ligase (ADP-forming) (EC 6.2.1.5), encoded by eau:DI57_12310 or cma:Cmaq_1221 or csu:CSUB_C1040 or enc:ECL_03003.

S-methyl-5'-thioadenosine degradation III
- H2O + H+ + 5-Methylthioadenosine <-> 5'-Deoxy-5'-methylthioinosine + NH3 in the cytosol. S-Methyl-5'-Thioadenosine Amidohydrolase (EC 3.5.4.31), encoded by kox:KOX_24430.

benzoyl-CoA degradation I (aerobic)
- Benzoyl-CoA + NADPH + O2 + H+ -> 2,3-Dihydro-2,3-dihydroxybenzoyl-CoA + H2O + NADP in the cytosol. Benzoyl-Coa,Nadph:Oxygen Oxidoreductase (2,3-Hydroxylating) (EC 1.14.12.21, 1.14.13.208), encoded by ppk:U875_06790.

unsaturated, even numbered fatty acid beta-oxidation
- 3-Hydroxybutanoyl-CoA <-> H2O + Crotonyl-CoA in the cytosol. Atech2 (EC 4.2.1.119, 4.2.1.17, 4.2.1.55), encoded by dex:HWD60_13890 or ebg:FAI37_18920.

cyanate degradation
- H+ + H2CO3 <-> H2O + CO2 in the cytosol. Carbonic acid hydro-lyase (EC 4.2.1.1), encoded by ecln:ECNIH4_13180 or mrm:A7982_13556 or ecln:ECNIH4_18920 or azq:G3580_02265 or sur:STAUR_2177 or kphy:AOZ06_43210 or echg:FY206_22185.

Biosynthesis of type II polyketide products
- (S)-DNPA + 2 H+ <-> 5-Deoxodihydrokalafungin in the cytosol. rxn04527, encoded by sdv:BN159_2506.
- Plicamycin -> 4'-keto-mithramycin + 2 H+ in the cytosol. R09354, encoded by ag:CAK50787.

superpathway of cytosolic glycolysis (plants), pyruvate dehydrogenase and TCA cycle
- NAD + CoA + 2-Oxoglutarate <-> NADH + CO2 + Succinyl-CoA in the cytosol. 2-Oxoglutarate dehydrogenase complex (EC 1.2.1.M9, 1.2.4.2, 1.8.1.4), encoded by eas:Entas_1204 or enc:ECL_03005 or lee:DVA44_20020.

Ethylbenzene degradation
- Benzoyl acetyl-CoA + CoA <-> Acetyl-CoA + Benzoyl-CoA in the cytosol. R05506 (EC 2.3.1.-, 2.3.1.16), encoded by echg:FY206_17415 or ecln:ECNIH4_21675.

Biosynthesis of ansamycins
- Aminofructose 6-phosphate + ribose-5-phosphate <-> Iminoerythrose 4-phosphate + Sedoheptulose7-phosphate in the cytosol. 1-deoxy-1-imino-D-erythrose 4-phosphate synthase (EC 2.2.1.1), encoded by ern:BFV67_18155 or ern:BFV67_15395 or lni:CWR52_18855 or apv:Apar_0129 or echg:FY206_17215.

Kdo transfer to lipid IVA III (Chlamydia)
- CMP-KDO + kdo2-lipid iva <-> Kdo3-lipid IVA + CMP + H+ in the cytosol. Cmp-3-Deoxy-D-Manno-Oct-2-Ulosonate:(Kdo)2-Lipid Iva 3-Deoxy-D-Manno-Oct-2-Ulosonate Transferase [(2->8) Glycosidic Bond-Forming] (EC 2.4.99.14), encoded by hor:Hore_18890 or ecln:ECNIH4_00735 or hhl:Halha_2401.

Styrene degradation
- Acrylamide + H2O -> Acrylate + NH3 in the cytosol. Acrylamidase (EC 3.5.1.4), encoded by lagg:B0E33_10030 or eas:Entas_2483 or lax:APT61_12770.
- 3-Vinylcatechol + O2 -> 2-Hydroxy-6-oxoocta-2,4,7-trienoate + H+ in the cytosol. rxn03704 (EC 1.13.11.2), encoded by bcoh:BC6307_00285.

lactose degradation II
- 3-Ketolactose + H2O <-> 3-Keto-beta-D-galactose + beta-D-Glucose in the cytosol. 3-Ketolactose Hydrolase (EC 3.2.1.23), encoded by pmw:B2K_29645 or lrs:PX52LOC_03356 or kpnk:BN49_2708 or enl:A3UG_05220.

Ether lipid metabolism
- 1-Radyl-2-acyl-sn-glycero-3-phosphocholine + H2O <-> 1-Alkyl-sn-glycero-3-phosphocholine + Carboxylic acid + H+ in the cytosol. Plasmanylcholine 2-acylhydrolase (EC 3.1.1.4), encoded by eclz:LI64_01050.
- Plasmenylethanolamine + H2O <-> 1-Alkenylglycerophosphoethanolamine + Carboxylic acid + H+ in the cytosol. Plasmenylethanolamine 2-acylhydrolase (EC 3.1.1.4), encoded by eclz:LI64_01050.

N-Glycan biosynthesis
- Dolichyl phosphate + H+ + GDP-mannose <-> Dolichyl phosphate D-mannose + GDP in the cytosol. GDPmannose:dolichyl-phosphate O-beta-D-mannosyltransferase (EC 2.4.1.83), encoded by sat:SYN_02391.

itaconate biosynthesis II
- trans-Aconitate <-> cis-Aconitate in the cytosol. trans-Aconitate delta2-delta3-isomerase (EC 5.3.3.7), encoded by ppv:NJ69_14215.

acetyl-CoA fermentation to butanoate II
- 3-Hydroxybutanoyl-CoA + NADP <-> NADPH + H+ + Acetoacetyl-CoA in the cytosol. (S)-3-Hydroxybutanoyl-CoA:NADP+ oxidoreductase (EC 1.1.1.157, 1.1.1.36), encoded by eec:EcWSU1_02060.

Carbon fixation pathways in prokaryotes
- NADP + Propionyl-CoA <-> NADPH + H+ + Acrylyl-CoA in the cytosol. Propanoyl-Coa:Nadp+ 2-Oxidoreductase, Nucleus (EC 1.3.1.-, 1.3.1.84), encoded by ern:BFV67_19835 or msd:MYSTI_03692.

Biosynthesis of vancomycin group antibiotics
- dTDP-3-amino-2,3,6-trideoxy-D-threo-hexopyranos-4-ulose + S-Adenosyl-L-methionine -> dTDP-3-amino-2,3,6-trideoxy-C-methyl-D-erythro-hexopyranos-4-ulose + S-Adenosyl-homocysteine + H+ in the cytosol. rxn04476, encoded by ahm:TL08_05820.

nylon-6 oligomer degradation
- N-(6-Aminohexanoyl)-6-aminohexanoate + H2O <-> 2 Epsilcapramine in the cytosol. N-(6-Aminohexanoyl)-6-aminohexanoate amidohydrolase (EC 3.5.1.46), encoded by arr:ARUE_c40930.

polymyxin resistance
- H2O + Undecaprenyl phosphate alpha-L-Ara4FN <-> Undecaprenyl phosphate alpha-L-Ara4N + Formate in the cytosol. 4-Deoxy-4-Formamido-L-Arabinose-Phosphoundecaprenol Amidohydrolase (EC 3.5.1.-), encoded by elg:BH714_14210.

ribose phosphorylation
- Ribose <-> beta-D-Ribofuranose in the cytosol. D-Ribose Pyranase (EC 5.-.-.-, 5.4.99.-, 5.4.99.62), encoded by ecly:LI62_24760.

L-lysine biosynthesis I
- Pyruvate + L-Aspartate4-semialdehyde -> Dihydrodipicolinate + 2 H2O + H+ in the cytosol. L-Aspartate-4-Semialdehyde Hydro-Lyase (Adding Pyruvate And Cyclizing) (EC 4.2.1.52), no gene assigned.

iron reduction and absorption
- 2 Fe2+ [extracellular] <-> 2 Fe2+ [cytosol]. RXN-9458.ce, no gene assigned.

1,3-propanediol biosynthesis (engineered)
- D-Glucose [extracellular] + H+ [extracellular] <-> D-Glucose [cytosol] + H+ [cytosol]. D-glucose transport in via proton symport, no gene assigned.